# Plant reproduction > gametogenesis

Organism: Arabidopsis thaliana
Source: MapMan bin assignment (MapMan store resource 532)

Plant reproduction > gametogenesis > E3 ubiquitin protein ligase (RHF) (2):
RHF1A, RHF2A

Plant reproduction > gametogenesis > male gametophyt (8):
- APD1 (RING/U-box superfamily protein)
- APD2 (RING/U-box superfamily protein)
- APD3 (RING/U-box superfamily protein)
- APD4 (RING/U-box superfamily protein)
- DAZ1 (C2H2-like zinc finger protein)
- DAZ2 (C2H2-like zinc finger protein)
- DUO1 (myb-like HTH transcriptional regulator family protein)
- DUO3 (Homeodomain-like superfamily protein)

Plant reproduction > gametogenesis > female gametophyt (9):
- AT5G16100 (RWP-RK domain protein)
- GCD1 (ribosomal protein L20)
- GFA2 (gametophytic factor 2)
- MAA3 (P-loop containing nucleoside triphosphate hydrolases superfamily protein)
- RKD1 (RWP-RK domain-containing protein)
- RKD2 (RWP-RK domain-containing protein)
- RKD3 (RWP-RK domain-containing protein)
- RKD4 (RWP-RK domain-containing protein)
- RKD5 (RWP-RK domain-containing protein)

Identifier: 28.2
Parent bin: Plant reproduction
Child terms with annotated genes: Plant reproduction > gametogenesis > E3 ubiquitin protein ligase (RHF) (2); Plant reproduction > gametogenesis > male gametophyt (8); Plant reproduction > gametogenesis > female gametophyt (9)
